One subsystem of ecHepG2 (ecModels, ecHepG2), a genome-scale metabolic model of Homo sapiens: 128 reactions and 19 genes.

1. HMR 1758
   25(R)TetraHCA-CoA [cytosol] → 25(R)TetraHCA-CoA [peroxisome]

2. HMR 1759
   3,7,24THCA-CoA [cytosol] → 3,7,24THCA-CoA [peroxisome]

3. HMR_1286
   leukotriene E4 [cytosol] → leukotriene E4 [peroxisome]

4. HMR_3020
   (15Z)-tetracosenoyl-CoA [cytosol] → (15Z)-tetracosenoyl-CoA [peroxisome]
   Genes: ABCD1

5. HMR 3023
   hexacosenoyl-CoA [cytosol] → hexacosenoyl-CoA [peroxisome]
   Genes: ABCD1

6. HMR_3473
   AMP [peroxisome] + ATP [cytosol] → AMP [cytosol] + ATP [peroxisome]
   Genes: SLC25A17

7. HMR_7646
   D-alanine [cytosol] → D-alanine [peroxisome]
   Genes: SLC36A1

8. HMR_7788
   FADH2 [cytosol] → FADH2 [peroxisome]

9. HMR_8016
   lysine [cytosol] → lysine [peroxisome]

10. HMR_9678
   palmitate [peroxisome] → palmitate [cytosol]

11. HMR_3947
   H2O2 [cytosol] → H2O2 [peroxisome]

12. HMR_7777
   NADP+ [peroxisome] → NADP+ [cytosol]

13. HMR_7779
   NADPH [cytosol] → NADPH [peroxisome]

14. (reversible)
   FADH2 [peroxisome] → FADH2 [cytosol]

15. (reversible)
   H2O2 [peroxisome] → H2O2 [cytosol]

16. (arm)
   cholate → pmet_HMR_1665  (peroxisome)
   Genes: SLC27A5 or SLC27A2

17. (No1)
   0.00017815 prot_Q9Y2P5 [extracellular] + pmet_HMR_1665 [peroxisome] → cholate [cytosol]
   Genes: SLC27A5

18. (No2)
   0.00023148 prot_O14975 [extracellular] + pmet_HMR_1665 [peroxisome] → cholate [cytosol]
   Genes: SLC27A2

19. (arm)
   ATP + H2O + propanoyl-CoA → pmet_HMR_3008  (cytosol)
   Genes: IDH3G or ABCD1 or SLC6A8 or DUSP9 or SSR4 or BCAP31 or PLXNB3 or L1CAM

20. (No1)
   1.0767e-06 prot_P51553 [extracellular] + pmet_HMR_3008 [cytosol] → ADP [cytosol] + Pi [cytosol] + propanoyl-CoA [peroxisome]
   Genes: IDH3G

21. (No2)
   1.0767e-06 prot_P33897 [extracellular] + pmet_HMR_3008 [cytosol] → ADP [cytosol] + Pi [cytosol] + propanoyl-CoA [peroxisome]
   Genes: ABCD1

22. (No3)
   1.0767e-06 prot_P48029 [extracellular] + pmet_HMR_3008 [cytosol] → ADP [cytosol] + Pi [cytosol] + propanoyl-CoA [peroxisome]
   Genes: SLC6A8

23. (No4)
   1.0767e-06 prot_Q99956 [extracellular] + pmet_HMR_3008 [cytosol] → ADP [cytosol] + Pi [cytosol] + propanoyl-CoA [peroxisome]
   Genes: DUSP9

24. (No5)
   1.0767e-06 prot_P51571 [extracellular] + pmet_HMR_3008 [cytosol] → ADP [cytosol] + Pi [cytosol] + propanoyl-CoA [peroxisome]
   Genes: SSR4

25. (No6)
   1.0767e-06 prot_P51572 [extracellular] + pmet_HMR_3008 [cytosol] → ADP [cytosol] + Pi [cytosol] + propanoyl-CoA [peroxisome]
   Genes: BCAP31

26. (No7)
   1.0767e-06 prot_Q9ULL4 [extracellular] + pmet_HMR_3008 [cytosol] → ADP [cytosol] + Pi [cytosol] + propanoyl-CoA [peroxisome]
   Genes: PLXNB3

27. (No8)
   1.0767e-06 prot_P32004 [extracellular] + pmet_HMR_3008 [cytosol] → ADP [cytosol] + Pi [cytosol] + propanoyl-CoA [peroxisome]
   Genes: L1CAM

28. (arm)
   ATP + H2O + palmitoyl-CoA → pmet_HMR_3011  (cytosol)
   Genes: IDH3G or ABCD1 or SLC6A8 or DUSP9 or SSR4 or BCAP31 or PLXNB3 or L1CAM

29. (No1)
   1.0767e-06 prot_P51553 [extracellular] + pmet_HMR_3011 [cytosol] → ADP [cytosol] + palmitoyl-CoA [peroxisome] + Pi [cytosol]
   Genes: IDH3G

30. (No2)
   1.0767e-06 prot_P33897 [extracellular] + pmet_HMR_3011 [cytosol] → ADP [cytosol] + palmitoyl-CoA [peroxisome] + Pi [cytosol]
   Genes: ABCD1

31. (No3)
   1.0767e-06 prot_P48029 [extracellular] + pmet_HMR_3011 [cytosol] → ADP [cytosol] + palmitoyl-CoA [peroxisome] + Pi [cytosol]
   Genes: SLC6A8

32. (No4)
   1.0767e-06 prot_Q99956 [extracellular] + pmet_HMR_3011 [cytosol] → ADP [cytosol] + palmitoyl-CoA [peroxisome] + Pi [cytosol]
   Genes: DUSP9

33. (No5)
   1.0767e-06 prot_P51571 [extracellular] + pmet_HMR_3011 [cytosol] → ADP [cytosol] + palmitoyl-CoA [peroxisome] + Pi [cytosol]
   Genes: SSR4

34. (No6)
   1.0767e-06 prot_P51572 [extracellular] + pmet_HMR_3011 [cytosol] → ADP [cytosol] + palmitoyl-CoA [peroxisome] + Pi [cytosol]
   Genes: BCAP31

35. (No7)
   1.0767e-06 prot_Q9ULL4 [extracellular] + pmet_HMR_3011 [cytosol] → ADP [cytosol] + palmitoyl-CoA [peroxisome] + Pi [cytosol]
   Genes: PLXNB3

36. (No8)
   1.0767e-06 prot_P32004 [extracellular] + pmet_HMR_3011 [cytosol] → ADP [cytosol] + palmitoyl-CoA [peroxisome] + Pi [cytosol]
   Genes: L1CAM

37. (arm)
   ATP + H2O + linoleoyl-CoA → pmet_HMR_3013  (cytosol)
   Genes: IDH3G or ABCD1 or SLC6A8 or DUSP9 or SSR4 or BCAP31 or PLXNB3 or L1CAM

38. (No1)
   1.0767e-06 prot_P51553 [extracellular] + pmet_HMR_3013 [cytosol] → ADP [cytosol] + linoleoyl-CoA [peroxisome] + Pi [cytosol]
   Genes: IDH3G

39. (No2)
   1.0767e-06 prot_P33897 [extracellular] + pmet_HMR_3013 [cytosol] → ADP [cytosol] + linoleoyl-CoA [peroxisome] + Pi [cytosol]
   Genes: ABCD1

40. (No3)
   1.0767e-06 prot_P48029 [extracellular] + pmet_HMR_3013 [cytosol] → ADP [cytosol] + linoleoyl-CoA [peroxisome] + Pi [cytosol]
   Genes: SLC6A8

41. (No4)
   1.0767e-06 prot_Q99956 [extracellular] + pmet_HMR_3013 [cytosol] → ADP [cytosol] + linoleoyl-CoA [peroxisome] + Pi [cytosol]
   Genes: DUSP9

42. (No5)
   1.0767e-06 prot_P51571 [extracellular] + pmet_HMR_3013 [cytosol] → ADP [cytosol] + linoleoyl-CoA [peroxisome] + Pi [cytosol]
   Genes: SSR4

43. (No6)
   1.0767e-06 prot_P51572 [extracellular] + pmet_HMR_3013 [cytosol] → ADP [cytosol] + linoleoyl-CoA [peroxisome] + Pi [cytosol]
   Genes: BCAP31

44. (No7)
   1.0767e-06 prot_Q9ULL4 [extracellular] + pmet_HMR_3013 [cytosol] → ADP [cytosol] + linoleoyl-CoA [peroxisome] + Pi [cytosol]
   Genes: PLXNB3

45. (No8)
   1.0767e-06 prot_P32004 [extracellular] + pmet_HMR_3013 [cytosol] → ADP [cytosol] + linoleoyl-CoA [peroxisome] + Pi [cytosol]
   Genes: L1CAM

46. (arm)
   arachidonyl-CoA + ATP + H2O → pmet_HMR_3014  (cytosol)
   Genes: IDH3G or ABCD1 or SLC6A8 or DUSP9 or SSR4 or BCAP31 or PLXNB3 or L1CAM

47. (No1)
   1.0767e-06 prot_P51553 [extracellular] + pmet_HMR_3014 [cytosol] → ADP [cytosol] + arachidonyl-CoA [peroxisome] + Pi [cytosol]
   Genes: IDH3G

48. (No2)
   1.0767e-06 prot_P33897 [extracellular] + pmet_HMR_3014 [cytosol] → ADP [cytosol] + arachidonyl-CoA [peroxisome] + Pi [cytosol]
   Genes: ABCD1

49. (No3)
   1.0767e-06 prot_P48029 [extracellular] + pmet_HMR_3014 [cytosol] → ADP [cytosol] + arachidonyl-CoA [peroxisome] + Pi [cytosol]
   Genes: SLC6A8

50. (No4)
   1.0767e-06 prot_Q99956 [extracellular] + pmet_HMR_3014 [cytosol] → ADP [cytosol] + arachidonyl-CoA [peroxisome] + Pi [cytosol]
   Genes: DUSP9

51. (No5)
   1.0767e-06 prot_P51571 [extracellular] + pmet_HMR_3014 [cytosol] → ADP [cytosol] + arachidonyl-CoA [peroxisome] + Pi [cytosol]
   Genes: SSR4

52. (No6)
   1.0767e-06 prot_P51572 [extracellular] + pmet_HMR_3014 [cytosol] → ADP [cytosol] + arachidonyl-CoA [peroxisome] + Pi [cytosol]
   Genes: BCAP31

53. (No7)
   1.0767e-06 prot_Q9ULL4 [extracellular] + pmet_HMR_3014 [cytosol] → ADP [cytosol] + arachidonyl-CoA [peroxisome] + Pi [cytosol]
   Genes: PLXNB3

54. (No8)
   1.0767e-06 prot_P32004 [extracellular] + pmet_HMR_3014 [cytosol] → ADP [cytosol] + arachidonyl-CoA [peroxisome] + Pi [cytosol]
   Genes: L1CAM

55. (arm)
   (13Z)-eicosenoyl-CoA + ATP + H2O → pmet_HMR_3017  (cytosol)
   Genes: IDH3G or ABCD1 or SLC6A8 or DUSP9 or SSR4 or BCAP31 or PLXNB3 or L1CAM

56. (No1)
   1.0767e-06 prot_P51553 [extracellular] + pmet_HMR_3017 [cytosol] → (13Z)-eicosenoyl-CoA [peroxisome] + ADP [cytosol] + Pi [cytosol]
   Genes: IDH3G

57. (No2)
   1.0767e-06 prot_P33897 [extracellular] + pmet_HMR_3017 [cytosol] → (13Z)-eicosenoyl-CoA [peroxisome] + ADP [cytosol] + Pi [cytosol]
   Genes: ABCD1

58. (No3)
   1.0767e-06 prot_P48029 [extracellular] + pmet_HMR_3017 [cytosol] → (13Z)-eicosenoyl-CoA [peroxisome] + ADP [cytosol] + Pi [cytosol]
   Genes: SLC6A8

59. (No4)
   1.0767e-06 prot_Q99956 [extracellular] + pmet_HMR_3017 [cytosol] → (13Z)-eicosenoyl-CoA [peroxisome] + ADP [cytosol] + Pi [cytosol]
   Genes: DUSP9

60. (No5)
   1.0767e-06 prot_P51571 [extracellular] + pmet_HMR_3017 [cytosol] → (13Z)-eicosenoyl-CoA [peroxisome] + ADP [cytosol] + Pi [cytosol]
   Genes: SSR4

61. (No6)
   1.0767e-06 prot_P51572 [extracellular] + pmet_HMR_3017 [cytosol] → (13Z)-eicosenoyl-CoA [peroxisome] + ADP [cytosol] + Pi [cytosol]
   Genes: BCAP31

62. (No7)
   1.0767e-06 prot_Q9ULL4 [extracellular] + pmet_HMR_3017 [cytosol] → (13Z)-eicosenoyl-CoA [peroxisome] + ADP [cytosol] + Pi [cytosol]
   Genes: PLXNB3

63. (No8)
   1.0767e-06 prot_P32004 [extracellular] + pmet_HMR_3017 [cytosol] → (13Z)-eicosenoyl-CoA [peroxisome] + ADP [cytosol] + Pi [cytosol]
   Genes: L1CAM

64. HMR_3481
   phytanoyl-CoA [cytosol] → phytanoyl-CoA [peroxisome]

65. (reversible)
   phytanoyl-CoA [peroxisome] → phytanoyl-CoA [cytosol]

66. HMR_3517
   4(R),8-dimethyl-nonanoyl-CoA [cytosol] → 4(R),8-dimethyl-nonanoyl-CoA [peroxisome]

67. (reversible)
   4(R),8-dimethyl-nonanoyl-CoA [peroxisome] → 4(R),8-dimethyl-nonanoyl-CoA [cytosol]

68. HMR 1623
   3alpha,7alpha,12alpha-trihydroxy-5beta-cholestanate [cytosol] → 3alpha,7alpha,12alpha-trihydroxy-5beta-cholestanate [peroxisome]

69. (reversible)
   3alpha,7alpha,12alpha-trihydroxy-5beta-cholestanate [peroxisome] → 3alpha,7alpha,12alpha-trihydroxy-5beta-cholestanate [cytosol]

70. HMR_1696
   3alpha,7alpha-dihydroxy-5beta-cholestanate [cytosol] + ATP [cytosol] + H2O [cytosol] → 3alpha,7alpha-dihydroxy-5beta-cholestanate [peroxisome] + ADP [cytosol] + Pi [cytosol]

71. (reversible)
   3alpha,7alpha-dihydroxy-5beta-cholestanate [peroxisome] + ADP [cytosol] + Pi [cytosol] → 3alpha,7alpha-dihydroxy-5beta-cholestanate [cytosol] + ATP [cytosol] + H2O [cytosol]

72. HMR_0713
   AKG [cytosol] + isocitrate [peroxisome] → AKG [peroxisome] + isocitrate [cytosol]
   Genes: HIF1A

73. HMR_6986
   isocitrate [cytosol] → isocitrate [peroxisome]

74. (reversible)
   isocitrate [peroxisome] → isocitrate [cytosol]

75. HMR 1104
   leukotriene B4 [cytosol] → leukotriene B4 [peroxisome]

76. (reversible)
   leukotriene B4 [peroxisome] → leukotriene B4 [cytosol]

77. HMR_1144
   5-oxo-6-trans-LTB4 [cytosol] → 5-oxo-6-trans-LTB4 [peroxisome]

78. (reversible)
   5-oxo-6-trans-LTB4 [peroxisome] → 5-oxo-6-trans-LTB4 [cytosol]

79. HMR_1188
   5-oxo-(6E)-12-epi-LTB4 [cytosol] → 5-oxo-(6E)-12-epi-LTB4 [peroxisome]

80. (reversible)
   5-oxo-(6E)-12-epi-LTB4 [peroxisome] → 5-oxo-(6E)-12-epi-LTB4 [cytosol]

81. HMR 1242
   20-COOH-10,11-dihydro-LTB4 [cytosol] → 20-COOH-10,11-dihydro-LTB4 [peroxisome]

82. (reversible)
   20-COOH-10,11-dihydro-LTB4 [peroxisome] → 20-COOH-10,11-dihydro-LTB4 [cytosol]

83. HMR_2407
   (6Z,9Z,12Z,15Z,18Z)-tetracosapentaenoyl-CoA [cytosol] → (6Z,9Z,12Z,15Z,18Z)-tetracosapentaenoyl-CoA [peroxisome]
   Genes: ABCD1

84. (reversible)
   (6Z,9Z,12Z,15Z,18Z)-tetracosapentaenoyl-CoA [peroxisome] → (6Z,9Z,12Z,15Z,18Z)-tetracosapentaenoyl-CoA [cytosol]
   Genes: ABCD1

85. HMR_2509
   (6Z,9Z,12Z,15Z,18Z,21Z)-tetracosahexaenoyl-CoA [cytosol] → (6Z,9Z,12Z,15Z,18Z,21Z)-tetracosahexaenoyl-CoA [peroxisome]
   Genes: ABCD1

86. (reversible)
   (6Z,9Z,12Z,15Z,18Z,21Z)-tetracosahexaenoyl-CoA [peroxisome] → (6Z,9Z,12Z,15Z,18Z,21Z)-tetracosahexaenoyl-CoA [cytosol]
   Genes: ABCD1

87. HMR_2575
   EPA [cytosol] → EPA [peroxisome]

88. (reversible)
   EPA [peroxisome] → EPA [cytosol]

89. HMR_3007
   H+ [cytosol] + L-lactate [cytosol] → H+ [peroxisome] + L-lactate [peroxisome]
   Genes: SLC16A1

90. (reversible)
   H+ [peroxisome] + L-lactate [peroxisome] → H+ [cytosol] + L-lactate [cytosol]
   Genes: SLC16A1

91. HMR 3018
   tricosanoyl-CoA [cytosol] → tricosanoyl-CoA [peroxisome]
   Genes: ABCD1

92. (reversible)
   tricosanoyl-CoA [peroxisome] → tricosanoyl-CoA [cytosol]
   Genes: ABCD1

93. HMR_3019
   tetracosanoyl-CoA [cytosol] → tetracosanoyl-CoA [peroxisome]
   Genes: ABCD1

94. (reversible)
   tetracosanoyl-CoA [peroxisome] → tetracosanoyl-CoA [cytosol]
   Genes: ABCD1

95. HMR 3021
   12,15,18,21-tetracosatetraenoyl-CoA [cytosol] → 12,15,18,21-tetracosatetraenoyl-CoA [peroxisome]
   Genes: ABCD1

96. (reversible)
   12,15,18,21-tetracosatetraenoyl-CoA [peroxisome] → 12,15,18,21-tetracosatetraenoyl-CoA [cytosol]
   Genes: ABCD1

97. HMR_3022
   hexacosanoyl-CoA [cytosol] → hexacosanoyl-CoA [peroxisome]
   Genes: ABCD1

98. (reversible)
   hexacosanoyl-CoA [peroxisome] → hexacosanoyl-CoA [cytosol]
   Genes: ABCD1

99. HMR_3024
   (9Z,12Z,15Z,18Z,21Z)-tetracosapentaenoyl-CoA [cytosol] → (9Z,12Z,15Z,18Z,21Z)-tetracosapentaenoyl-CoA [peroxisome]
   Genes: ABCD1

100. (reversible)
   (9Z,12Z,15Z,18Z,21Z)-tetracosapentaenoyl-CoA [peroxisome] → (9Z,12Z,15Z,18Z,21Z)-tetracosapentaenoyl-CoA [cytosol]
   Genes: ABCD1

101. HMR_3025
   (9Z,12Z,15Z,18Z)-tetracosatetraenoyl-CoA [cytosol] → (9Z,12Z,15Z,18Z)-tetracosatetraenoyl-CoA [peroxisome]
   Genes: ABCD1

102. (reversible)
   (9Z,12Z,15Z,18Z)-tetracosatetraenoyl-CoA [peroxisome] → (9Z,12Z,15Z,18Z)-tetracosatetraenoyl-CoA [cytosol]
   Genes: ABCD1

103. HMR_3850
   sarcosine [cytosol] → sarcosine [peroxisome]

104. (reversible)
   sarcosine [peroxisome] → sarcosine [cytosol]

105. HMR_4393
   DHAP [cytosol] → DHAP [peroxisome]

106. (reversible)
   DHAP [peroxisome] → DHAP [cytosol]

107. HMR_4468
   serine [cytosol] → serine [peroxisome]

108. (reversible)
   serine [peroxisome] → serine [cytosol]

109. HMR_4930
   H+ [cytosol] + pyruvate [cytosol] → H+ [peroxisome] + pyruvate [peroxisome]
   Genes: SLC16A6 or SLC16A3 or SLC16A1 or SLC16A4 or SLC16A5

110. (reversible)
   H+ [peroxisome] + pyruvate [peroxisome] → H+ [cytosol] + pyruvate [cytosol]
   Genes: SLC16A6 or SLC16A3 or SLC16A1 or SLC16A4 or SLC16A5

111. HMR_5452
   Na+ [cytosol] + taurine [cytosol] → Na+ [peroxisome] + taurine [peroxisome]
   Genes: SLC6A6

112. (reversible)
   Na+ [peroxisome] + taurine [peroxisome] → Na+ [cytosol] + taurine [cytosol]
   Genes: SLC6A6

113. HMR_6928
   spermine [cytosol] → spermine [peroxisome]

114. (reversible)
   spermine [peroxisome] → spermine [cytosol]

115. HMR_7590
   acylglycerone-phosphate [cytosol] → acylglycerone-phosphate [peroxisome]

116. (reversible)
   acylglycerone-phosphate [peroxisome] → acylglycerone-phosphate [cytosol]

117. HMR_7596
   alkyl-glycerone-3-phosphate [cytosol] → alkyl-glycerone-3-phosphate [peroxisome]

118. (reversible)
   alkyl-glycerone-3-phosphate [peroxisome] → alkyl-glycerone-3-phosphate [cytosol]

119. HMR_7640
   D-aspartate [cytosol] → D-aspartate [peroxisome]

120. (reversible)
   D-aspartate [peroxisome] → D-aspartate [cytosol]

121. HMR_7707
   glyoxalate [cytosol] → glyoxalate [peroxisome]

122. (reversible)
   glyoxalate [peroxisome] → glyoxalate [cytosol]

123. HMR_8414
   O2- [cytosol] → O2- [peroxisome]

124. (reversible)
   O2- [peroxisome] → O2- [cytosol]

125. HMR_8756
   ethanol [cytosol] → ethanol [peroxisome]

126. (reversible)
   ethanol [peroxisome] → ethanol [cytosol]

127. HMR 3106
   acetyl-CoA [cytosol] → acetyl-CoA [peroxisome]

128. (reversible)
   acetyl-CoA [peroxisome] → acetyl-CoA [cytosol]

Genes: HIF1A, ABCD1, SLC16A1, SLC25A17, SLC16A6, SLC16A3, SLC16A4, SLC16A5, SLC6A6, SLC36A1, SLC27A5, SLC27A2, IDH3G, SLC6A8, DUSP9, SSR4, BCAP31, PLXNB3, L1CAM

Subsystem: Transport, peroxisomal